Organism: Populus trichocarpa
Source: MapMan bin assignment (PLAZA 5.0)

Genes assigned to this bin (1):
- LOC7494390 (uncharacterized LOC7494390)

MapMan bin: Chromatin organisation > organelle machinery > plastid nucleoid-associated activities > regulatory protein (TCP34)
Identifier: 12.6.2.2
Parent bin: Chromatin organisation > organelle machinery > plastid nucleoid-associated activities
